Xanthomonas sacchari JR3-14
===========================

Carbohydrate-active enzymes of this genome, by CAZy family (locus or protein name [GenBank protein]).
Taxonomy ID: 56458
Lineage: cellular organisms; Bacteria; Pseudomonadati; Pseudomonadota; Gammaproteobacteria; Lysobacterales; Lysobacteraceae; Xanthomonas
Glycoside Hydrolases (GH) in 91 proteins; GlycosylTransferases (GT) in 43 proteins; Polysaccharide Lyases (PL) in 4 proteins; Carbohydrate Esterases (CE) in 5 proteins; Carbohydrate-Binding Modules (CBM) in 18 proteins

GH2 (2): NG824_06095 [UYK89993.1]; NG824_14680 [UYK87723.1]
GH3 (8): NG824_02710 [UYK90816.1]; NG824_05520 [UYK89888.1]; NG824_14685 (fragment) [UYK87724.1]; NG824_06205 (NagZ) [UYK90010.1]; NG824_12565 [UYK87339.1]; NG824_02685 [UYK90815.1]; NG824_09420 (fragment) [UYK90890.1]; NG824_02605 [UYK89363.1]
GH4 (1): NG824_14715 [UYK87729.1]
GH5 (5): NG824_01975 [UYK90807.1]; NG824_19455 [UYK88616.1]; NG824_00800 [UYK89036.1]; NG824_00810 [UYK89038.1]; NG824_00805 [UYK89037.1]
GH5+CBM2 (2): NG824_18790 [UYK88494.1]; NG824_18795 [UYK88495.1]
GH8 (1): NG824_03455 (BcsZ) [UYK89517.1]
GH12 (1): NG824_16595 [UYK88079.1]
GH13 (6): NG824_03720 [UYK90831.1]; NG824_12955 [UYK87412.1]; NG824_17240 (TreY) [UYK90981.1]; NG824_12930 [UYK90930.1]; NG824_16510 [UYK88062.1]; NG824_17525 (TreS) [UYK88255.1]
GH15 (2): NG824_20035 [UYK88725.1]; NG824_15320 [UYK87839.1]
GH18 (2): NG824_14460 (fragment) [UYK90951.1]; NG824_14670 [UYK87721.1]
GH19 (2): NG824_18875 [UYK88510.1]; NG824_00910 [UYK89057.1]
GH20+CBM6 (1): NG824_14675 [UYK87722.1]
GH23 (3): NG824_16730 [UYK88105.1]; NG824_13180 [UYK87449.1]; NG824_18820 [UYK88500.1]
GH23+CBM50 (2): NG824_05050 [UYK89801.1]; NG824_06920 [UYK90147.1]
GH28 (1): NG824_16960 [UYK88150.1]
GH29 (4): NG824_06090 [UYK90852.1]; NG824_14815 (fragment) [UYK87749.1]; NG824_14810 (fragment) [UYK87748.1]; NG824_14665 [UYK87720.1]
GH30 (1): NG824_18915 [UYK88517.1]
GH31 (1): NG824_09320 [UYK90562.1]
GH31+CBM32+CBM51 (1): NG824_17830 [UYK88313.1]
GH33 (1): NG824_14820 [UYK87750.1]
GH35 (3): NG824_14730 [UYK87732.1]; NG824_09315 [UYK90561.1]; NG824_14700 [UYK87727.1]
GH37 (1): NG824_18815 (TreA) [UYK88499.1]
GH42 (1): NG824_18910 [UYK88516.1]
GH43 (3): NG824_02720 [UYK90817.1]; NG824_00925 [UYK89060.1]; NG824_07320 [UYK90217.1]
GH43+CBM91 (1): NG824_02705 [UYK89379.1]
GH51 (1): NG824_06000 [UYK89975.1]
GH53 (2): NG824_06100 [UYK89994.1]; NG824_16880 [UYK88134.1]
GH67 (1): NG824_02695 [UYK89377.1]
GH73 (1): NG824_10220 (FlgJ) [UYK90723.1]
GH77 (1): NG824_17235 (MalQ) [UYK88202.1]
GH84 (1): NG824_19175 [UYK88564.1]
GH92 (4): NG824_17450 [UYK88241.1]; NG824_17535 [UYK88256.1]; NG824_17460 [UYK88243.1]; NG824_14725 [UYK87731.1]
GH97 (1): NG824_12945 [UYK87410.1]
GH103 (2): NG824_16935 (MltB) [UYK88145.1]; NG824_00735 [UYK89028.1]
GH108 (2): NG824_06330 [UYK90034.1]; NG824_11935 [UYK87221.1]
GH109 (1): NG824_17820 [UYK88311.1]
GH113 (1): NG824_03425 [UYK90825.1]
GH121 (1): NG824_07315 (fragment) [UYK90867.1]
GH125 (1): NG824_14720 [UYK87730.1]
GH127 (1): NG824_07690 [UYK90278.1]
GH144 (1): NG824_08420 [UYK90878.1]
GH146 (1): NG824_07330 [UYK90218.1]
GH186 (1): NG824_20825 [UYK88873.1]
GHnc (4): NG824_05140 (fragment) [UYK89817.1]; NG824_02760 [UYK89387.1]; NG824_05250 (MltG) [UYK89838.1]; NG824_16930 [UYK88144.1]
GHnc+GH13 (1): NG824_17530 [UYK90985.1]
GT2 (13): NG824_05195 [UYK89827.1]; NG824_03405 [UYK89509.1]; NG824_17595 [UYK88268.1]; NG824_14935 [UYK87771.1]; NG824_03415 [UYK90824.1]; NG824_17195 (MdoH) [UYK88194.1]; NG824_03110 (fragment) [UYK89454.1]; NG824_20335 [UYK88779.1]; NG824_10530 [UYK90783.1]; NG824_20080 [UYK88732.1]; NG824_18675 [UYK88473.1]; NG824_14525 [UYK87696.1]; NG824_03445 (BcsA) [UYK89515.1]
GT2+GT2+GT4 (1): NG824_10100 [UYK90901.1]
GT4 (8): NG824_16410 [UYK88043.1]; NG824_10570 [UYK86979.1]; NG824_04930 [UYK89785.1]; NG824_15600 [UYK87887.1]; NG824_08615 [UYK90437.1]; NG824_03115 [UYK89455.1]; NG824_10565 [UYK86978.1]; NG824_12850 [UYK87394.1]
GT5 (1): NG824_17220 (GlgA) [UYK88199.1]
GT9 (1): NG824_05095 [UYK89809.1]
GT19 (1): NG824_13870 (LpxB) [UYK87573.1]
GT20 (1): NG824_15325 (OtsA) [UYK87840.1]
GT26 (1): NG824_12825 [UYK87389.1]
GT28 (1): NG824_03650 (MurG) [UYK90830.1]
GT30 (1): NG824_16395 (WaaA) [UYK88040.1]
GT41 (1): NG824_04370 [UYK89683.1]
GT51 (4): NG824_14930 (MrcB) [UYK87770.1]; NG824_05410 (PbpC) [UYK89866.1]; NG824_15990 [UYK87963.1]; NG824_14530 (MtgA) [UYK90953.1]
GT70 (1): NG824_12835 (fragment) [UYK87391.1]
GT94 (1): NG824_12845 [UYK87393.1]
GT119 (2): NG824_16970 (RodA) [UYK88152.1]; NG824_03645 (FtsW) [UYK89550.1]
GT121 (2): NG824_17600 [UYK88269.1]; NG824_16405 [UYK88042.1]
GTnc (2): NG824_03380 [UYK89504.1]; NG824_17605 [UYK88270.1]
PL1 (2): NG824_03255 [UYK89481.1]; NG824_14230 [UYK87643.1]
PL4 (1): NG824_16585 [UYK88077.1]
PLnc (1): NG824_00785 [UYK89033.1]
CE9 (2): NG824_17855 [UYK88317.1]; NG824_16745 (NagA) [UYK88108.1]
CE11 (1): NG824_03680 (LpxC) [UYK89556.1]
CE20 (2): NG824_09310 [UYK90560.1]; NG824_02700 [UYK89378.1]
CBM32 (1): NG824_20625 [UYK88833.1]
CBM48+GH13 (5): NG824_17250 (GlgX) [UYK88204.1]; NG824_17225 [UYK88200.1]; NG824_17230 (TreZ) [UYK88201.1]; NG824_17520 (GlgB) [UYK88254.1]; NG824_09195 (GlgX) [UYK90540.1]
CBM50 (3): NG824_09080 [UYK90520.1]; NG824_17630 [UYK88275.1]; NG824_17865 [UYK88319.1]
CBM63 (1): NG824_16775 [UYK88113.1]